Benzoate degradation in unclassified Ruminococcaceae (metagenomic species pangenome msp_0669)
Subsystem of Gut microbiome atlas model msp_0669, a genome-scale metabolic model of unclassified Ruminococcaceae (metagenomic species pangenome msp_0669). It holds 3 reactions.
The model file names no subsystems; reactions are grouped by the subsystem or pathway that their identifiers have in BiGG, VMH, KEGG or MetaCyc, so a group may be only a fragment of its pathway.

- H2O + 2-Hydroxymuconic semialdehyde => Formate + H+ + Oxopent-4-enoate in the cytosol. 2-hydroxymuconic semi-aldehyde (EC 3.7.1.9), no gene assigned.
- H+ + 4-Carboxymuconolactone <=> CO2 + 3-oxoadipate-enol-lactone in the cytosol. 4-Carboxymuconolactone carboxy-lyase (EC 4.1.1.44), no gene assigned.
- NADH + H+ + 2-Oxocyclohexane-1-carbonyl-CoA => NAD + 2-Hydroxycyclohexane-1-carboxyl-CoA in the cytosol. rxn03864 (EC 1.1.1.-), no gene assigned.